138851.4 (emmamglass/ProbioticsAndWomensHealth), a genome-scale metabolic model of Treponema parvum: subsystems with one or two reactions
The model file names no subsystems; reactions are grouped by the subsystem or pathway that their identifiers have in BiGG, VMH, KEGG or MetaCyc, so a group may be only a fragment of its pathway.
Gene identifiers with a prefix, such as amyc:CU254_31160, appear to be sequence matches in KEGG and can belong to other species.

glycerol degradation V
1. Phosphoenolpyruvate:glycerone phosphotransferase, EC 2.7.1.121
   Phosphoenolpyruvate + Glycerone → Pyruvate + Glycerone-phosphate  (cytosol)
   Genes: amyc:CU254_31160 or aey:CDG81_05300

Carbon fixation in photosynthetic organisms
1. Transketolase, Putative, EC 2.2.1.1
   D-fructose-6-phosphate + Glyceraldehyde3-phosphate ⇌ D-Xylulose5-phosphate + D-Erythrose4-phosphate  (cytosol)
   Genes: lacy:A4V08_21465 or str:Sterm_1467 or lgo:JCM16774_0254 or lacy:A4V08_21475 or sbu:SpiBuddy_0515 or tsu:Tresu_1465 or sbu:SpiBuddy_0514
2. Sedoheptulose 1,7-Bisphosphate D-Glyceraldehyde-3-Phosphate-Lyase, EC 4.1.2.-, 4.1.2.13
   D-Erythrose4-phosphate + Glycerone-phosphate ⇌ Sedoheptulose 1,7-bisphosphate  (cytosol)
   Genes: lacy:A4V08_25745 or tbe:Trebr_0942

N-Glycan biosynthesis
1. Dolichyl-phosphate beta-glucosyltransferase, EC 2.4.1.117
   UDP-glucose + Dolichyl phosphate + H+ ⇌ UDP + Dolichyl beta-D-glucosyl phosphate  (cytosol)
   Genes: kst:KSMBR1_0467

citrate lyase activation
1. Atp:3'-Dephospho-Coa 5-Triphosphoribosyltransferase, EC 2.4.2.52, 2.7.8.25
   Dephospho-CoA + ATP ⇌ 2'-(5''-triphosphoribosyl)-3'-dephospho-CoA + Adenine  (cytosol)
   Genes: auh:AWM75_07060

Chloroalkane and chloroalkene degradation
1. cis-3-Chloro-2-propene-1-ol:NAD+ oxidoreductase, EC 1.1.1.1
   cis-3-Chloro-2-propene-1-ol + NAD ⇌ cis-3-Chloroallyl aldehyde + NADH + H+  (cytosol)
   Genes: gao:A2G06_10135 or cth:Cthe_0423 or llr:llh_4810 or tphg:FUT81_02790
2. Reduced Ferredoxin:Acetylene Oxidoreductase (Atp-Hydrolysing), EC 1.18.6.1
   Ethyne + H2O + ATP + H+ + Reducedferredoxin ⇌ Ethylene + ADP + Phosphate + Oxidizedferredoxin  (cytosol)
   Genes: cad:Curi_c21650 or tbe:Trebr_1222 or cfm:BJL90_12460 or metf:CFE53_03355 or vas:GT360_06310

Naphthalene degradation
1. Alcohol:Nad+ Oxidoreductase, EC 1.1.1.1
   (2-Naphthyl)methanol + NAD ⇌ 2-Naphthaldehyde + NADH + H+  (cytosol)
   Genes: gao:A2G06_10135 or cth:Cthe_0423 or llr:llh_4810 or tphg:FUT81_02790
2. 1-Hydroxymethylnaphthalene:Nad+ Oxidoreductase, EC 1.1.1.1
   1-Naphthalenemethanol + NAD ⇌ 1-Naphthaldehyde + NADH + H+  (cytosol)
   Genes: gao:A2G06_10135 or cth:Cthe_0423 or llr:llh_4810 or tphg:FUT81_02790

Fatty Acid Degradation
1. primary_alcohol:NAD+ oxidoreductase, EC 1.1.1.1, 1.1.1.71
   1-Alcohol + NAD ⇌ RCHO + NADH + H+  (cytosol)
   Genes: gao:A2G06_10135 or cth:Cthe_0423 or llr:llh_4810 or tphg:FUT81_02790

Tyrosine metabolism
1. 3,4-Dihydroxyphenylglycolaldehyde Reductase, EC 1.1.1.1
   3,4-Dihydroxymandelaldehyde + NADH + H+ ⇌ 3,4-Dihydroxyphenylethyleneglycol + NAD  (cytosol)
   Genes: gao:A2G06_10135 or cth:Cthe_0423 or llr:llh_4810 or tphg:FUT81_02790
2. 3,4-Dihydroxyphenylacetate:oxygen 2,3-oxidoreductase (decyclizing), EC 1.13.11.15
   Homoprotocatechuate + O2 → 5-Carboxymethyl-2-hydroxymuconic semialdehyde + H+  (cytosol)
   Genes: salq:SYNTR_2221

Polycyclic aromatic hydrocarbon degradation
1. Cis-4,5-Dihydroxycyclohexa-1(6),2-Diene-1,2-Dicarboxylate:Nad+ Oxidoreductase, EC 1.3.1.64
   Phthalate-4,5-cis-dihydrodiol + NAD → 4,5-Dihydroxyphthalate + NADH + H+  (cytosol)
   Genes: ctt:CtCNB1_1487

Aminoacyl-tRNA biosynthesis
1. Glu-Trna(Gln):L-Glutamine Amido-Ligase(Adp-Forming), EC 6.3.5.7
   Glu-tRNA(Gln) + H2O + ATP + L-Glutamine ⇌ Gln-tRNA(Gln) + ADP + Phosphate + L-Glutamate + H+  (cytosol)
   Genes: tbe:Trebr_1102 or tsu:Tresu_0396 or tsu:Tresu_0398
2. Asp-tRNA(Asn):L-glutamine amido-ligase (ADP-forming), EC 6.3.5.6
   Asn-tRNA(Asn) + ADP + Phosphate + L-Glutamate + 2 H+ ⇌ Asp-tRNA(Asn) + H2O + ATP + L-Glutamine  (cytosol)
   Genes: tbe:Trebr_1102 or tsu:Tresu_0396 or tsu:Tresu_0398

Synthesis and degradation of ketone bodies
1. 3-Hydroxybutanoate:Nad+ Oxidoreductase, Glyoxysome, EC 1.1.1.30
   (R)-3-Hydroxybutanoate + NAD ⇌ Acetoacetate + NADH + H+  (cytosol)
   Genes: tbe:Trebr_2249

Butirosin and neomycin biosynthesis
1. FMNH2:NAD+ oxidoreductase, EC 1.5.1.-, 1.5.1.29, 1.5.1.39
   FMNH2 + NAD ⇌ NADH + FMN + H+  (cytosol)
   Genes: dho:Dia5BBH33_16730
2. FMN reductase, EC 1.5.1.-, 1.5.1.29, 1.5.1.38
   NADPH + FMN + H+ ⇌ NADP + FMNH2  (cytosol)
   Genes: dho:Dia5BBH33_16730 or kal:KALB_1057

Biosynthesis of ansamycins
1. 1-deoxy-1-imino-D-erythrose 4-phosphate synthase, EC 2.2.1.1
   ribose-5-phosphate + Aminofructose 6-phosphate ⇌ Iminoerythrose 4-phosphate + Sedoheptulose7-phosphate  (cytosol)
   Genes: lacy:A4V08_21465 or str:Sterm_1467 or lgo:JCM16774_0254 or lacy:A4V08_21475 or sbu:SpiBuddy_0515 or tsu:Tresu_1465 or sbu:SpiBuddy_0514

Taurine and hypotaurine metabolism
1. Acetyl-Coa:Phosphate Acetyltransferase, EC 2.3.1.8
   Phosphate + Acetyl-CoA ⇌ Acetylphosphate + CoA  (cytosol)
   Genes: tbe:Trebr_1746
2. Acetate Kinase (Ec:2.7.2.1), EC 2.7.2.15
   ATP + Acetate ⇌ ADP + Acetylphosphate  (cytosol)
   Genes: trm:JO41_02620

Metabolism of xenobiotics by cytochrome P450
1. 1,2-Dihydronaphthalene-1,2-diol dehydrogenase, EC 1.3.1.20
   1,2-Dihydronaphthalene-1,2-diol + NADP → 1,2-Naphthalenediol + NADPH + H+  (cytosol)
   Genes: ppy:PPE_00921
2. Trichloroethanol:NAD+ oxidoreductase, EC 1.1.1.1
   Chloral hydrate + NADH + H+ ⇌ Trichloroethanol + H2O + NAD  (cytosol)
   Genes: llr:llh_4810

lactose degradation II
1. 3-Ketolactose Hydrolase, EC 3.2.1.23
   3-Ketolactose + H2O ⇌ 3-Keto-beta-D-galactose + beta-D-Glucose  (cytosol)
   Genes: lrs:PX52LOC_03356

Biotin metabolism
1. Biotin:CoA ligase (AMP-forming), EC 6.2.1.11, 6.3.4.10, 6.3.4.11
   BIOT + ATP → Biotinyl-5-AMP + PPi  (cytosol)
   Genes: dga:DEGR_01000 or tbe:Trebr_2520
2. Biotinyl-5'-AMP:apo-[carboxylase] ligase (AMP-forming), EC 6.3.4.10, 6.3.4.11, 6.3.4.15
   Apo-[carboxylase] + Biotinyl-5-AMP ⇌ Holo-[carboxylase] + AMP + 2 H+  (cytosol)
   Genes: dga:DEGR_01000 or tbe:Trebr_2520

molybdenum cofactor biosynthesis
1. Adenylyl-Molybdopterin:Molybdate Molybdate Transferase (Amp-Forming), EC 2.10.1.1
   Molybdate + 5'-O-{[({[(5aR,8R,9aR)-2-amino-4-oxo-6-sulfanyl-7-sulfido-3,5,5a,8,9a,10-hexahydro-4H-pyrano[3,2-g]pteridin-8-yl]methoxy}phosphinato)oxy]phosphinato}adenosine + H+ ⇌ Mo-molybdopterin + H2O + AMP  (cytosol)
   Genes: ttp:E6P07_05175 or aai:AARI_04680 or iva:Isova_2221

Styrene degradation
1. Acrylamidase, EC 3.5.1.4
   Acrylamide + H2O → Acrylate + NH3  (cytosol)
   Genes: vei:Veis_0353 or fbt:D770_25305 or lagg:B0E33_10030

Limonene and pinene degradation
1. 4-isopropenyl-7-methyloxepan-2-one lactonohydrolase, EC 3.1.1.83
   (4S,7R)-4-Isopropenyl-7-methyl-2-oxo-oxepanone + H2O → (3S)-6-Hydroxy-3-isopropenyl-heptanoate + H+  (cytosol)
   Genes: lmoi:VV02_16325 or trz:GWP43_03535
2. Perillyl-alcohol:NAD+ oxidoreductase, EC 1.1.1.144
   Perillyl alcohol + NAD ⇌ Perillaldehyde + NADH + H+  (cytosol)
   Genes: ag:AAC25032

Caprolactam degradation
1. epsilon-Caprolactone lactonohydrolase, EC 3.1.1.-, 3.1.1.17
   2-Oxepanone + H2O → 6-Hydroxyhexanoate + H+  (cytosol)
   Genes: lmoi:VV02_16325 or psl:Psta_4204 or trz:GWP43_03535

Biosynthesis of unsaturated fatty acids
1. rxn07573, EC 1.1.1.-
   3-Oxostearoyl-CoA + NADPH + H+ ⇌ 3-Hydroxystearoyl-CoA + NADP  (cytosol)
   Genes: scc:Spico_1573 or bthv:CQJ30_01880 or tbe:Trebr_0696

cyanate degradation
1. Carbonic acid hydro-lyase, EC 4.2.1.1
   H+ + H2CO3 ⇌ H2O + CO2  (cytosol)
   Genes: alg:AQULUS_11450

Glycosphingolipid biosynthesis - ganglio series
1. N-Acetyl-D-galactosaminyl-(N-acetylneuraminyl)-D-galactosyl-D- glucosylceramide N-acetylhexosaminohydrolase, EC 3.2.1.52
   GM2 + H2O ⇌ N-Acetyl-beta-D-galactosamine + GM3  (cytosol)
   Genes: palb:EJC50_27665 or pfus:ADJ77_04110

Retinol metabolism
1. Retinol Dehydrogenase, EC 1.1.1.1, 1.1.1.105
   Retinol + NAD ⇌ Retinal + NADH + H+  (cytosol)
   Genes: llr:llh_4810

D-Alanine metabolism
1. ALAR, EC 5.1.1.1
   L-Alanine ⇌ D-Alanine  (cytosol)
   Genes: tbe:Trebr_1347
2. ALAALAr, EC 6.3.2.4
   2 D-Alanine + ATP → ADP + Phosphate + H+ + Ala-Ala  (cytosol)
   Genes: tsu:Tresu_0478 or tpt:Tpet_0358

Clavulanic acid biosynthesis
1. clavulanate:NADP+ oxidoreductase
   Clavulanate-9-aldehyde + NADPH + H+ ⇌ Clavulanate + NADP  (cytosol)
   Genes: sclf:BB341_07840

beta-alanine biosynthesis II
1. Propionate--Coa Ligase, EC 6.2.1.1, 6.2.1.17
   ATP + CoA + Propionate → PPi + AMP + H+ + Propionyl-CoA  (cytosol)
   Genes: tbe:Trebr_2154

rebeccamycin biosynthesis
1. S-Adenosyl-L-Methionine:Demethylrebeccamycin-D-Glucose O-Methyltransferase, EC 2.1.1.164
   1,11-dichloro-12-(beta-D-glucopyranosyl)-12,13-dihydro-5H-indolo[2,3-a]pyrrolo[3,4-c]carbazole-5,7(6H)-dione + S-Adenosyl-L-methionine ⇌ 1,11-dichloro-12-(4-O-methyl-beta-D-glucopyranosyl)-12,13-dihydro-5H-indolo[2,3-a]pyrrolo[3,4-c]carbazole-5,7(6H)-dione + S-Adenosyl-homocysteine + H+  (cytosol)
   Genes: ag:BAC10678

Flavone and flavonol biosynthesis
1. beta-D-glucuronoside glucuronosohydrolase, EC 3.2.1.31
   Luteolin 7-O-[beta-D-glucuronosyl-(1->2)-beta-D-glucuronide]-4'-O-beta-D- glucuronide + H2O ⇌ Luteolin 7-O-beta-D-diglucuronide + beta-D-Glucuronic acid  (cytosol)
   Genes: css:Cst_c13910

superpathway of seleno-compound metabolism
1. O3-Acetyl-L-serine acetate-lyase (adding hydrogen sulfide), EC 2.5.1.47
   O-Acetyl-L-serine + Selenide ⇌ Acetate + Selenocysteine  (cytosol)
   Genes: fpa:FPR_12050 or pfla:Pflav_073950

enterobacterial common antigen biosynthesis
1. Udp-N-Acetyl-D-Glucosamine:Undecaprenyl-Phosphate N-Acetyl-D-Glucosamine Phosphotransferase, EC 2.7.8.33
   UDP-N-acetylglucosamine + Undecaprenylphosphate ⇌ Undecaprenyl diphospho N-acetyl-glucosamine + UMP  (cytosol)
   Genes: tbe:Trebr_0975

D-Arginine and D-ornithine metabolism
1. D-Threo-2,4-Diaminopentanoate:Nadp+ Oxidoreductase(Deaminating), EC 1.4.1.12
   2,4-Diaminopentanoate + H2O + NADP ⇌ 2-Amino-4-oxopentanoate + NADPH + NH3 + H+  (cytosol)
   Genes: lacy:A4V08_05170
2. D-threo-2,4-diaminopentanoate:NAD+ oxidoreductase (deaminating), EC 1.4.1.12
   H2O + NAD + 2,4-Diaminopentanoate ⇌ NADH + NH3 + H+ + 2-Amino-4-oxopentanoate  (cytosol)
   Genes: lacy:A4V08_05170

Phenylpropanoid biosynthesis
1. Beta-D-Glucosyl-2-Coumarinate Glucohydrolase, EC 3.2.1.21
   beta-D-Glucosyl-2-coumarinate + H2O ⇌ 2-Coumarinate + beta-D-Glucose  (cytosol)
   Genes: now:GBF35_11770

Lipoic acid metabolism
1. octanoyl-[acp]:protein N6-octanoyltransferase, EC 2.3.1.181
   Apoprotein + Octanoyl-ACP ⇌ Protein N6-(octanoyl)lysine + H+ + ACP  (cytosol)
   Genes: pcre:NCTC12858_00622

Penicillin and cephalosporin biosynthesis
1. Cephalosporin-C acetylhdrolase, EC 3.1.1.41
   Cephalosporin C + H2O ⇌ Deacetylcephalosporin C + Acetate + H+  (cytosol)
   Genes: ams:AMIS_29890

superpathway of (Kdo)2-lipid A biosynthesis
1. D-Arabinose-5-Phosphate Aldose-Ketose-Isomerase, EC 5.3.1.13
   D-Ribulose5-phosphate ⇌ D-Arabinose5-phosphate  (cytosol)
   Genes: law:LACWKB8_1625

nitrate reduction I (denitrification)
1. Trans-Rxn0-239.Cp
   Nitrite [extracellular] + Nitrate [extracellular] ⇌ Nitrite [cytosol] + Nitrate [cytosol]

C5-Branched dibasic acid metabolism
1. rxn02806
   H2O + Parapyruvate → CO2 + 2 H+ + D-Citramalate  (cytosol)

superpathway of phospholipid biosynthesis I (bacteria)
1. Acyl-Coa:Sn-Glycerol-3-Phosphate 1-O-Acyltransferase, EC 2.3.1.15
   Glycerol-3-phosphate + strcoa ⇌ 1-octadecanoyl-sn-glycerol 3-phosphate + CoA  (cytosol)

nitrite-dependent anaerobic methane oxidation
1. R09996
   2 NO ⇌ O2 + N2  (cytosol)

iron reduction and absorption
1. RXN-9458.ce
   2 Fe2+ [extracellular] ⇌ 2 Fe2+ [cytosol]

L-lysine biosynthesis I
1. L-Aspartate-4-Semialdehyde Hydro-Lyase (Adding Pyruvate And Cyclizing), EC 4.2.1.52
   Pyruvate + L-Aspartate4-semialdehyde → Dihydrodipicolinate + 2 H2O + H+  (cytosol)

nitrate reduction V (assimilatory)
1. Nitrite reductase (NAD(P)H), EC 1.7.1.4
   4 H+ + Nitrite + 3 NADH-P-OR-NOP ⇌ 2 H2O + NH3 + 3 NAD(P)+  (cytosol)